Glutamine biosynthesis in Planococcus antarcticus DSM 14505

Genome GCF_001687565.2 (Bacilli); 6 of 6 orthologous groups present.

- GdhA, Glutamate dehydrogenase (COG0334; EC 1.4.1.2;EC 1.4.1.4): BBH88_RS01980 (WP_065536234.1, 457 aa), BBH88_RS06330 (WP_006828546.1, 414 aa), BBH88_RS08535 (WP_006830427.1, 364 aa)
  L-glutamate + NAD(+) + H2O = 2-oxoglutarate + NH4(+) + NADH + H(+); L-glutamate + NADP(+) + H2O = 2-oxoglutarate + NH4(+) + NADPH + H(+)
- GlnA, Glutamine synthetase (COG0174; EC 6.3.1.2): BBH88_RS11625 (WP_006829783.1, 444 aa)
  L-glutamate + NH4(+) + ATP = L-glutamine + ADP + phosphate + H(+)
- GltB1, Glutamate synthase domain 1 (COG0067; EC 1.4.1.13): BBH88_RS16145 (WP_006829110.1, 1528 aa)
  2 L-glutamate + NADP(+) = L-glutamine + 2-oxoglutarate + NADPH + H(+)
- GltB2, Glutamate synthase domain 2 (COG0069; EC 1.4.1.13): BBH88_RS03865 (WP_006830671.1, 541 aa), BBH88_RS16145 (WP_006829110.1, 1528 aa)
  2 L-glutamate + NADP(+) = L-glutamine + 2-oxoglutarate + NADPH + H(+)
- GltB3, Glutamate synthase domain 3 (COG0070; EC 1.4.1.13): BBH88_RS16145 (WP_006829110.1, 1528 aa)
  2 L-glutamate + NADP(+) = L-glutamine + 2-oxoglutarate + NADPH + H(+)
- GltD, NADPH-dependent glutamate synthase small chain (COG0493; EC 1.4.1.13): BBH88_RS16140 (WP_006829109.1, 495 aa)
  2 L-glutamate + NADP(+) = L-glutamine + 2-oxoglutarate + NADPH + H(+)
